Organism: Chenopodium quinoa
Source: MapMan bin assignment (PLAZA 5.0)

Subgroup 1 (3):
- AUR62031061
- LOC110724883 (uncharacterized LOC110724883)
- LOC110700475 (uncharacterized LOC110700475)

Subgroup 2 (4):
AUR62038215, AUR62030090, AUR62040363, AUR62042285

Subgroup 3 (50):
- AUR62008022
- AUR62008484
- AUR62009886
- AUR62011847
- AUR62012018
- AUR62014815
- AUR62015353
- AUR62016011
- AUR62017010
- AUR62021602
- AUR62024183
- AUR62024688
- AUR62028434
- AUR62029377
- AUR62034284
- AUR62037354
- AUR62039749
- AUR62039965
- AUR62044685
- LOC110683451 (RING finger protein 141-like)
- LOC110684071 (putative E3 ubiquitin-protein ligase XBAT31)
- LOC110686149 (uncharacterized LOC110686149)
- LOC110687888 (RING-H2 finger protein ATL47-like)
- LOC110688087 (E3 ubiquitin-protein ligase SPL2-like)
- LOC110688275 (uncharacterized LOC110688275)
- LOC110688433 (putative E3 ubiquitin-protein ligase XBAT31)
- LOC110689420 (putative E3 ubiquitin-protein ligase XBAT34)
- LOC110693601 (uncharacterized LOC110693601)
- LOC110694952 (E3 ubiquitin-protein ligase SP1-like)
- LOC110701271 (E3 ubiquitin-protein ligase RGLG3-like)
- LOC110706631 (E3 ubiquitin-protein ligase BRE1-like 2)
- LOC110706891 (uncharacterized LOC110706891)
- LOC110709678 (E3 ubiquitin-protein ligase BRE1-like 2)
- LOC110709863 (E3 ubiquitin-protein ligase RGLG2-like)
- LOC110710208 (LON peptidase N-terminal domain and RING finger protein 1-like)
- LOC110710244 (peroxisome biogenesis factor 10-like)
- LOC110712347 (uncharacterized LOC110712347)
- LOC110712603 (E3 ubiquitin-protein ligase RGLG5-like)
- LOC110713334 (E3 ubiquitin-protein ligase SP1-like)
- LOC110714540 (E3 ubiquitin-protein ligase BRE1-like 1)
- LOC110717677 (putative E3 ubiquitin-protein ligase XBAT34)
- LOC110721489 (E3 ubiquitin-protein ligase BRE1-like 1)
- LOC110726824 (RING-H2 finger protein ATL47-like)
- LOC110729688 (E3 ubiquitin-protein ligase XBAT33-like)
- LOC110732160 (E3 ubiquitin-protein ligase RMA1H1-like)
- LOC110733090 (putative E3 ubiquitin-protein ligase XBAT34)
- LOC110733091 (putative E3 ubiquitin-protein ligase XBAT34)
- LOC110734333 (probable E3 ubiquitin-protein ligase XBOS34)
- LOC110735307 (E3 ubiquitin-protein ligase RGLG2-like)
- LOC110736608 (E3 ubiquitin-protein ligase RGLG3-like)

Subgroup 4 (131):
AUR62005101, LOC110700625, LOC110725681, LOC110720466, LOC110713680, AUR62018986, AUR62018439, AUR62005087, AUR62018440, LOC110705025, LOC110698525, AUR62025610, LOC110731741, AUR62018069, AUR62038005, LOC110734604, AUR62022098, LOC110735929, AUR62017929, AUR62004417, LOC110729088, AUR62017278, AUR62002199, LOC110683665, LOC110700420,
LOC110733660, LOC110699886, AUR62000878, AUR62036129, AUR62039966, AUR62041218, AUR62027822, AUR62040715, LOC110715544, AUR62027263, AUR62011035, AUR62023061, LOC110690752, AUR62010949, AUR62044198, AUR62027828, AUR62030997, LOC110692280, LOC110682167, AUR62027827, AUR62000879, LOC110697991, AUR62041485, AUR62000880, AUR62000887,
AUR62044099, LOC110738147, AUR62000103, LOC110691172, LOC110714875, AUR62033362, LOC110716260, LOC110735935, AUR62018702, AUR62040492, LOC110689156, AUR62000877, AUR62010243, AUR62039047, AUR62032377, AUR62010177, AUR62010933, LOC110709717, AUR62033794, LOC110703321, LOC110736060, AUR62024724, LOC110734207, LOC110709698, LOC110721575,
LOC110722725, AUR62029913, AUR62043996, AUR62017719, AUR62040547, LOC110736961, AUR62005088, AUR62039748, LOC110738185, AUR62005103, AUR62010717, LOC110726422, AUR62000242, LOC110731185, AUR62017722, LOC110681874, AUR62001298, LOC110714612, AUR62000875, AUR62021445, AUR62005096, LOC110739145, AUR62005102, LOC110737735, LOC110724443,
AUR62003619, LOC110692688, AUR62024842, AUR62040767, LOC110731928, LOC110712649, AUR62027829, LOC110710088, LOC110689361, AUR62005100, LOC110692684, LOC110734140, AUR62032957, AUR62007008, LOC110710463, AUR62018988, LOC110714309, AUR62014252, LOC110705364, LOC110698732, AUR62005098, AUR62012121, AUR62005212, AUR62001395, AUR62022596,
AUR62018985, AUR62010635, LOC110704949, AUR62005097, LOC110736844, AUR62021327

Subgroup 5 (20):
- AUR62002391
- AUR62014138
- AUR62015182
- AUR62023210
- AUR62023256
- AUR62023797
- AUR62024663
- AUR62028771
- AUR62029148
- AUR62040728
- AUR62041245
- LOC110695404 (uncharacterized LOC110695404)
- LOC110700599 (uncharacterized LOC110700599)
- LOC110702012 (uncharacterized LOC110702012)
- LOC110711349 (E3 ubiquitin-protein ligase MARCH7-like)
- LOC110711854 (uncharacterized LOC110711854)
- LOC110712552 (uncharacterized LOC110712552)
- LOC110726450 (uncharacterized LOC110726450)
- LOC110734308 (uncharacterized LOC110734308)
- LOC110734758 (uncharacterized LOC110734758)

Subgroup 6 (9):
- LOC110722706 (E3 ubiquitin-protein ligase SINAT5-like)
- AUR62006091
- AUR62037201
- AUR62026848
- AUR62019402
- AUR62023454
- AUR62010859
- AUR62004499
- AUR62023206

Subgroup 7 (2):
- AUR62037970
- LOC110696384 (uncharacterized LOC110696384)

Subgroup 8 (4):
LOC110711784, AUR62020888, LOC110730224, LOC110732495

Subgroup 9 (4):
- AUR62033735
- AUR62033734
- AUR62038895
- AUR62038896

Subgroup 10 (1):
- AUR62032795

MapMan bin: Protein homeostasis > ubiquitin-proteasome system > ubiquitin-fold protein conjugation > ubiquitin conjugation (ubiquitylation) > ubiquitin-ligase E3 activities > RING-domain E3 ligase activities
Identifier: 19.2.2.1.4.3
Parent bin: Protein homeostasis > ubiquitin-proteasome system > ubiquitin-fold protein conjugation > ubiquitin conjugation (ubiquitylation) > ubiquitin-ligase E3 activities
Child terms with annotated genes: Protein homeostasis > ubiquitin-proteasome system > ubiquitin-fold protein conjugation > ubiquitin conjugation (ubiquitylation) > ubiquitin-ligase E3 activities > RING-domain E3 ligase activities > RING-C2-class E3 ligase (3); Protein homeostasis > ubiquitin-proteasome system > ubiquitin-fold protein conjugation > ubiquitin conjugation (ubiquitylation) > ubiquitin-ligase E3 activities > RING-domain E3 ligase activities > E3 ubiquitin ligase (LOG2/LUL) (4); Protein homeostasis > ubiquitin-proteasome system > ubiquitin-fold protein conjugation > ubiquitin conjugation (ubiquitylation) > ubiquitin-ligase E3 activities > RING-domain E3 ligase activities > RING-HC-class E3 ligase (50); Protein homeostasis > ubiquitin-proteasome system > ubiquitin-fold protein conjugation > ubiquitin conjugation (ubiquitylation) > ubiquitin-ligase E3 activities > RING-domain E3 ligase activities > RING-H2-class ligase activities (131); Protein homeostasis > ubiquitin-proteasome system > ubiquitin-fold protein conjugation > ubiquitin conjugation (ubiquitylation) > ubiquitin-ligase E3 activities > RING-domain E3 ligase activities > RING-v-class E3 ligase (20); Protein homeostasis > ubiquitin-proteasome system > ubiquitin-fold protein conjugation > ubiquitin conjugation (ubiquitylation) > ubiquitin-ligase E3 activities > RING-domain E3 ligase activities > E3 ubiquitin ligase (SINA) (9); Protein homeostasis > ubiquitin-proteasome system > ubiquitin-fold protein conjugation > ubiquitin conjugation (ubiquitylation) > ubiquitin-ligase E3 activities > RING-domain E3 ligase activities > E3 ubiquitin ligase (DA2) (2); Protein homeostasis > ubiquitin-proteasome system > ubiquitin-fold protein conjugation > ubiquitin conjugation (ubiquitylation) > ubiquitin-ligase E3 activities > RING-domain E3 ligase activities > E3 ubiquitin ligase (PIR) (4); Protein homeostasis > ubiquitin-proteasome system > ubiquitin-fold protein conjugation > ubiquitin conjugation (ubiquitylation) > ubiquitin-ligase E3 activities > RING-domain E3 ligase activities > E3 ubiquitin ligase (FLY) (4); Protein homeostasis > ubiquitin-proteasome system > ubiquitin-fold protein conjugation > ubiquitin conjugation (ubiquitylation) > ubiquitin-ligase E3 activities > RING-domain E3 ligase activities > E3 ubiquitin ligase (SNIPER) (1)
